UMP biosynthesis via de novo pathway in Neorhizobium alkalisoli

Class: Pyrimidine metabolism. Proteins placed by automatic annotation (unreviewed entries).

Sub-pathway: (S)-dihydroorotate from bicarbonate
Step 1 of 3: carbamoyl-phosphate synthase (glutamine-hydrolyzing) (EC 6.3.5.5); glutaminase (EC 3.5.1.2). Genes: carA (FHW37_103371, A0A561QVV6)
  hydrogencarbonate + L-glutamine + 2 ATP + H2O = carbamoyl phosphate + L-glutamate + 2 ADP + phosphate + 2 H(+) [RHEA:18633]
  L-glutamine + H2O = L-glutamate + NH4(+) [RHEA:15889]
Step 1 of 3: carbamoyl-phosphate synthase (glutamine-hydrolyzing) (EC 6.3.5.5); carbamoyl-phosphate synthase (ammonia) (EC 6.3.4.16). Genes: carB (FHW37_103379, A0A561QVV5)
  hydrogencarbonate + L-glutamine + 2 ATP + H2O = carbamoyl phosphate + L-glutamate + 2 ADP + phosphate + 2 H(+) [RHEA:18633]
  hydrogencarbonate + NH4(+) + 2 ATP = carbamoyl phosphate + 2 ADP + phosphate + 2 H(+) [RHEA:18029]
Step 2 of 3: aspartate carbamoyltransferase (EC 2.1.3.2). Genes: pyrB (FHW37_102239, A0A561R1V9)
  carbamoyl phosphate + L-aspartate = N-carbamoyl-L-aspartate + phosphate + H(+) [RHEA:20013]
Step 3 of 3: dihydroorotase (EC 3.5.2.3). Genes: pyrC (FHW37_104418, A0A561QS75)
  (S)-dihydroorotate + H2O = N-carbamoyl-L-aspartate + H(+) [RHEA:24296]

Sub-pathway: orotate from (S)-dihydroorotate (quinone route)
Step 1 of 1: dihydroorotate dehydrogenase (quinone) (EC 1.3.5.2). Genes: pyrD (FHW37_104469, A0A561QS55)
  (S)-dihydroorotate + a quinone = orotate + a quinol [RHEA:30187]

Sub-pathway: UMP from orotate
Step 1 of 2: orotate phosphoribosyltransferase (EC 2.4.2.10). Genes: pyrE (FHW37_104420, A0A561QRY1)
  orotidine 5'-phosphate + diphosphate = orotate + 5-phospho-alpha-D-ribose 1-diphosphate [RHEA:10380]
Step 2 of 2: orotidine-5'-phosphate decarboxylase (EC 4.1.1.23). Genes: pyrF (FHW37_104289, A0A561QRJ6)
  orotidine 5'-phosphate + H(+) = UMP + CO2 [RHEA:11596]
